Organism: Pandoraea bronchicola. Proteins placed by automatic annotation (unreviewed entries).

Member: ureidoglycolate lyase (EC 4.3.2.3). Genes: allA_1 (PBR20603_00865, A0A5E5BL11)
  (S)-ureidoglycolate = urea + glyoxylate [RHEA:11304]

Pathway: (S)-allantoin degradation (nitrogen metabolism) in Pandoraea bronchicola.
